1,4-dihydroxy-2-naphthoate biosynthesis in Enterococcus quebecensis

Class: Quinol/quinone metabolism. Proteins placed by automatic annotation (unreviewed entries).

Sub-pathway: 1,4-dihydroxy-2-naphthoate from chorismate
Step 2 of 7: 2-succinyl-5-enolpyruvyl-6-hydroxy-3-cyclohexene-1-carboxylic-acid synthase (EC 2.2.1.9). Genes: menD (BCR23_07630, A0A1E5GTM2)
  isochorismate + 2-oxoglutarate + H(+) = 5-enolpyruvoyl-6-hydroxy-2-succinyl-cyclohex-3-ene-1-carboxylate + CO2 [RHEA:25593]
Step 3 of 7: 2-succinyl-6-hydroxy-2,4-cyclohexadiene-1-carboxylate synthase (EC 4.2.99.20). Genes: menH (BCR23_07625, A0A1E5GTJ5)
  5-enolpyruvoyl-6-hydroxy-2-succinyl-cyclohex-3-ene-1-carboxylate = (1R,6R)-6-hydroxy-2-succinyl-cyclohexa-2,4-diene-1-carboxylate + pyruvate [RHEA:25597]
Step 4 of 7: o-succinylbenzoate synthase (EC 4.2.1.113). Genes: menC (BCR23_07620, A0A1E5GTL5)
  (1R,6R)-6-hydroxy-2-succinyl-cyclohexa-2,4-diene-1-carboxylate = 2-succinylbenzoate + H2O [RHEA:10196]
Step 5 of 7: o-succinylbenzoate--CoA ligase (EC 6.2.1.26). Genes: menE (BCR23_07640, A0A1E5GTI9)
  2-succinylbenzoate + ATP + CoA = 2-succinylbenzoyl-CoA + AMP + diphosphate [RHEA:17009]
Step 6 of 7: 1,4-dihydroxy-2-naphthoyl-CoA synthase (EC 4.1.3.36). Genes: menB (BCR23_07645, A0A1E5GTJ3)
  2-succinylbenzoyl-CoA + H(+) = 1,4-dihydroxy-2-naphthoyl-CoA + H2O [RHEA:26562]
